Pathway: Streptomycin biosynthesis - Pendulispora albinea
KEGG pathway palj00521
Organism: Pendulispora albinea (Prokaryotes > Bacteria > Myxococcota > Pendulispora)
Projected from a reference pathway through KEGG orthologs, so not all of it need apply to this organism.
Only part of this genome's gene assignments is listed here.
Class: Metabolism > Biosynthesis of other secondary metabolites

Reactions
  dTDP-glucose => dTDP-4-oxo-6-deoxy-D-glucose. dTDP-glucose <=> dTDP-4-oxo-6-deoxy-D-glucose + H2O (R06513, EC 4.2.1.46). Catalysed by dTDP-glucose 4,6-dehydratase: rfbB (LZC94_41970).
  D-Glucose 6-phosphate <=> 1D-myo-Inositol 3-phosphate (R07324, EC 5.5.1.4). Catalysed by myo-inositol-1-phosphate synthase: LZC94_22310.
  D-Glucose => D-Glucose 6-phosphate. ATP + D-Glucose <=> ADP + D-Glucose 6-phosphate (R00299, EC 2.7.1.2). Catalysed by glucokinase: glk (LZC94_23435).
